Adenosylcobalamin biosynthesis in Leptospira alexanderi serovar Manhao 3 str. L 60

Class: Cofactor biosynthesis. Proteins placed by automatic annotation (unreviewed entries).

Sub-pathway: cob(II)yrinate a,c-diamide from sirohydrochlorin (anaerobic route)
Step 6 of 10: cobalt-precorrin-5B (C(1))-methyltransferase (EC 2.1.1.195). Genes: cbiD (LEP1GSC062_3043, V6HX00)
  Co-precorrin-5B + S-adenosyl-L-methionine = Co-precorrin-6A + S-adenosyl-L-homocysteine [RHEA:26285]

Sub-pathway: adenosylcobalamin from cob(II)yrinate a,c-diamide
Step 2 of 7: corrinoid adenosyltransferase (EC 2.5.1.17). Genes: LEP1GSC062_2987 (V6HX93)
  2 cob(II)alamin + reduced [electron-transfer flavoprotein] + 2 ATP = 2 adenosylcob(III)alamin + 2 triphosphate + oxidized [electron-transfer flavoprotein] + 3 H(+) [RHEA:28671]
  2 cob(II)yrinate a,c diamide + reduced [electron-transfer flavoprotein] + 2 ATP = 2 adenosylcob(III)yrinate a,c-diamide + 2 triphosphate + oxidized [electron-transfer flavoprotein] + 3 H(+) [RHEA:11528]
Step 5 of 7: adenosylcobinamide-phosphate guanylyltransferase (EC 2.7.7.62); adenosylcobinamide kinase (EC 2.7.1.156). Genes: LEP1GSC062_3031 (V6IDS0)
  adenosylcob(III)inamide phosphate + GTP + H(+) = adenosylcob(III)inamide-GDP + diphosphate [RHEA:22712]
  adenosylcob(III)inamide + GTP = adenosylcob(III)inamide phosphate + GDP + H(+) [RHEA:15765]
  adenosylcob(III)inamide + ATP = adenosylcob(III)inamide phosphate + ADP + H(+) [RHEA:15769]
Step 7 of 7: adenosylcobinamide-GDP ribazoletransferase (EC 2.7.8.26). Genes: cobS (LEP1GSC062_3956, V6I9W5)
  alpha-ribazole + adenosylcob(III)inamide-GDP = adenosylcob(III)alamin + GMP + H(+) [RHEA:16049]
  alpha-ribazole 5'-phosphate + adenosylcob(III)inamide-GDP = adenosylcob(III)alamin 5'-phosphate + GMP + H(+) [RHEA:23560]

Not placed at a step:
Other members. Genes: LEP1GSC062_3041 (V6HWY7), cobJ (LEP1GSC062_3038, V6HY74), cobI (LEP1GSC062_3040, V6HZJ5), cobD (LEP1GSC062_3029, V6I7F9), cobQ (LEP1GSC062_3030, V6IDQ9), cobH (LEP1GSC062_3042, V6IDR3), cobM (LEP1GSC062_3037, V6IDT1)
